AGORA2 Pseudoglutamicibacter albus DNF00011: CoA synthesis
Organism: Pseudoglutamicibacter albus DNF00011
8 reactions and 7 genes.
Reactions are grouped by the subsystem they have in other AGORA2 strains.

1. acyl-carrier protein synthase (ACPS1), EC 2.7.8.7
   apoprotein + Coenzyme A → acyl carrier protein + proton + adenosine 3,5-bismonophosphate(4-)  (cytoplasm)
   Genes: HMPREF2128_RS00450

2. 2 dehydropantoate 2 reductase (DPRr), EC 1.1.1.169
   2-Dehydropantoate + proton + Nicotinamide adenine dinucleotide phosphate - reduced ⇌ Nicotinamide adenine dinucleotide phosphate + (R)-Pantoate  (cytoplasm)
   Genes: HMPREF2128_RS01590 or HMPREF2128_RS01595

3. Pantothenate Kinase (PNTK), EC 2.7.1.33
   ATP + (R)-Pantothenate → D-4-Phosphopantothenate + ADP + proton  (cytoplasm)
   Genes: HMPREF2128_RS00465

4. Phosphopantothenate-Cysteine Ligase (PPNCL3), EC 6.3.2.-, 6.3.2.5
   D-4-Phosphopantothenate + ATP + L-cysteine → N-((R)-4-Phosphopantothenoyl)-L-cysteine + AMP + proton + Diphosphate  (cytoplasm)
   Genes: HMPREF2128_RS03700

5. Phosphopantothenoylcysteine Decarboxylase (PPCDC), EC 4.1.1.36
   N-((R)-4-Phosphopantothenoyl)-L-cysteine + proton → Carbon dioxide + Pantetheine 4-phosphate  (cytoplasm)
   Genes: HMPREF2128_RS03700 and HMPREF2128_RS03700

6. Phosphopantetheine Adenylyltransferase (Ec 2.7.7.3) (PTPAT)
   ATP + proton + Pantetheine 4-phosphate → Dephospho-CoA + Diphosphate  (cytoplasm)
   Genes: HMPREF2128_RS08470

7. Dephospho Coenzyme A Kinase (DPCOAK), EC 2.7.1.24
   ATP + Dephospho-CoA → ADP + Coenzyme A + proton  (cytoplasm)
   Genes: HMPREF2128_RS04640

8. (R)-4-Phosphopantothenate:L-Cysteine Ligase Ec:6.3.2.5 (r0671)
   D-4-Phosphopantothenate + CTP + L-cysteine → N-((R)-4-Phosphopantothenoyl)-L-cysteine + CMP + proton + Diphosphate  (cytoplasm)
   Genes: HMPREF2128_RS03700

Genes: HMPREF2128_RS00450, HMPREF2128_RS04640, HMPREF2128_RS01590, HMPREF2128_RS01595, HMPREF2128_RS00465, HMPREF2128_RS03700, HMPREF2128_RS08470